Fatty acid beta-oxidation in Kroppenstedtia eburnea

Class: Lipid metabolism. Proteins placed by automatic annotation (unreviewed entries).

Member: 3-hydroxyacyl-CoA dehydrogenase (EC 1.1.1.35). Genes: SAMN05421790_11285 (A0A1N7PGP4)
  a (3S)-3-hydroxyacyl-CoA + NAD(+) = a 3-oxoacyl-CoA + NADH + H(+) [RHEA:22432]
